S-adenosyl-L-methionine biosynthesis in Thiocapsa marina 5811

Class: Amino-acid biosynthesis. Proteins placed by automatic annotation (unreviewed entries).

Sub-pathway: S-adenosyl-L-methionine from L-methionine
Step 1 of 1: methionine adenosyltransferase (EC 2.5.1.6). Genes: metK (ThimaDRAFT_1249, F9U823)
  L-methionine + ATP + H2O = S-adenosyl-L-methionine + phosphate + diphosphate [RHEA:21080]
